Organism: Gallus gallus

Ligands in cell-cell communication lists:
1. RSPO1: listed by ConnectomeDB2025; inferred from the human pair; PMID 21693646, 21727895
2. RSPO2: listed by ConnectomeDB2025; inferred from the human pair; PMID 21693646, 21727895
3. RSPO3: listed by ConnectomeDB2025; inferred from the human pair; PMID 21693646, 21727895
4. RSPO4: listed by ConnectomeDB2025; inferred from the human pair; PMID 21693646, 21727895
5. WNT3A (Protein Wnt-3a): listed by ConnectomeDB2025; inferred from the human pair; PMID 22473993

Receptor: LGR5